A KEGG organism pathway
Organism: Ovis canadensis (bighorn sheep) (Eukaryotes > Animals > Mammals > Artiodactyla)
Genes are placed on KEGG's reference pathway by orthology. The organism may not use every step.
Only part of this genome's gene assignments is listed here.

Reaction sequence 1
1) L-Methionine => S-Adenosyl-L-methionine. Orthophosphate + Diphosphate + S-Adenosyl-L-methionine <=> ATP + L-Methionine + H2O (R00177, EC 2.5.1.6). Catalysed by S-adenosylmethionine synthetase: MAT1A (138430297), MAT2A (138436858), MAT2B (138441492).
2) S-Adenosyl-L-methionine => S-Adenosyl-L-homocysteine. S-Adenosyl-L-methionine + DNA cytosine <=> S-Adenosyl-L-homocysteine + 5-Methylcytosine in DNA (R04858, EC 2.1.1.37). Catalysed by DNA (cytosine-5)-methyltransferase 3: DNMT3A (138436718).
3) S-Adenosyl-L-homocysteine => L-Homocysteine. S-Adenosyl-L-homocysteine + H2O <=> Adenosine + L-Homocysteine (R00192, EC 3.13.2.1). Catalysed by adenosylhomocysteinase: AHCY (138417670), AHCYL1 (138432295), AHCYL2 (138439492).
4) L-Serine + L-Homocysteine => L-Cystathionine. L-Serine + L-Homocysteine <=> L-Cystathionine + H2O (R01290, EC 4.2.1.22). Catalysed by cystathionine beta-synthase: CBS (138436210).

Further reactions
  S-Adenosyl-L-methionine => S-Adenosylmethioninamine. S-Adenosyl-L-methionine + H+ <=> S-Adenosylmethioninamine + CO2 (R00178, EC 4.1.1.50). Catalysed by S-adenosylmethionine decarboxylase: AMD1 (138444744), 138929961.
  S-Methyl-5-thio-D-ribose 1-phosphate <=> S-Methyl-5-thio-D-ribulose 1-phosphate (R04420, EC 5.3.1.23). Catalysed by methylthioribose-1-phosphate isomerase: MRI1 (138440170).
  S-Methyl-5-thio-D-ribulose 1-phosphate => 2,3-Diketo-5-methylthiopentyl-1-phosphate. S-Methyl-5-thio-D-ribulose 1-phosphate <=> 2,3-Diketo-5-methylthiopentyl-1-phosphate + H2O (R07392, EC 4.2.1.109). Catalysed by methylthioribulose-1-phosphate dehydratase: APIP (138420978).
  1,2-Dihydroxy-5-(methylthio)pent-1-en-3-one => 4-Methylthio-2-oxobutanoic acid. 1,2-Dihydroxy-5-(methylthio)pent-1-en-3-one + Oxygen <=> 4-Methylthio-2-oxobutanoic acid + Formate (R07364, EC 1.13.11.54). Catalysed by 1,2-dihydroxy-3-keto-5-methylthiopentene dioxygenase: ADI1 (138433157).
  4-Methylthio-2-oxobutanoic acid => L-Methionine. 4-Methylthio-2-oxobutanoic acid + L-Glutamate <=> L-Methionine + 2-Oxoglutarate (R07396, EC 2.6.1.5). Catalysed by tyrosine aminotransferase: TAT (138418082).
  4-Methylthio-2-oxobutanoic acid => L-Methionine. L-Methionine + H2O + Oxygen <=> 4-Methylthio-2-oxobutanoic acid + Ammonia + Hydrogen peroxide (R00648, EC 1.4.3.2). Catalysed by L-amino-acid oxidase: IL4I1 (138419096), 138432985.
  S-Adenosylmethioninamine => 5'-Methylthioadenosine. S-Adenosylmethioninamine + Spermidine <=> 5'-Methylthioadenosine + Spermine (R02869, EC 2.5.1.22). Catalysed by spermine synthase: 138421490, SMS (138930944).
  1,2-Dihydroxy-5-(methylthio)pent-1-en-3-one => 3-(Methylthio)propanoate. 1,2-Dihydroxy-5-(methylthio)pent-1-en-3-one + Oxygen <=> 3-(Methylthio)propanoate + Formate + CO (R07363, EC 1.13.11.53). Catalysed by 1,2-dihydroxy-3-keto-5-methylthiopentene dioxygenase: ADI1.
  L-Homocysteine => L-Methionine. Betaine + L-Homocysteine <=> N,N-Dimethylglycine + L-Methionine (R02821, EC 2.1.1.5). Catalysed by betaine-homocysteine S-methyltransferase: 138443297.
  L-Homocysteine => L-Methionine. S-Methyl-L-methionine + L-Homocysteine <=> 2 L-Methionine (R11063, EC 2.1.1.10). Catalysed by homocysteine S-methyltransferase: BHMT2 (138443989).
  (S)-2-Aminobutanoate => gamma-L-Glutamyl-L-2-aminobutyrate. ATP + L-Glutamate + (S)-2-Aminobutanoate <=> ADP + Orthophosphate + gamma-L-Glutamyl-L-2-aminobutyrate (R10993, EC 6.3.2.2). Catalysed by glutamate---cysteine ligase catalytic subunit: GCLC (138425423); glutamate---cysteine ligase regulatory subunit: GCLM (138431268).
  gamma-L-Glutamyl-L-2-aminobutyrate => Ophthalmate. ATP + gamma-L-Glutamyl-L-2-aminobutyrate + Glycine <=> ADP + Orthophosphate + Ophthalmate (R10994, EC 6.3.2.3). Catalysed by glutathione synthase: GSS (138417158).
  2-Oxobutanoate <=> (S)-2-Aminobutanoate. L-Alanine + 2-Oxobutanoate <=> Pyruvate + (S)-2-Aminobutanoate (R10992, EC 2.6.1.44). Catalysed by alanine-glyoxylate transaminase / (R)-3-amino-2-methylpropionate-pyruvate transaminase: AGXT2 (138421624).
  3-Sulfino-L-alanine => 3-Sulfinylpyruvate. 3-Sulfino-L-alanine + 2-Oxoglutarate <=> 3-Sulfinylpyruvate + L-Glutamate (R02619, EC 2.6.1.1). Catalysed by aspartate aminotransferase, mitochondrial: GOT2 (138419826).
  L-Cysteine <=> Mercaptopyruvate. L-Cysteine + 2-Oxoglutarate <=> Mercaptopyruvate + L-Glutamate (R00895, EC 2.6.1.3). Catalysed by cysteine transaminase: CISD1 (138427821).
  Mercaptopyruvate => 3-Mercaptolactate. 3-Mercaptolactate + NAD+ <=> Mercaptopyruvate + NADH + H+ (R03104, EC 1.1.1.27). Catalysed by L-lactate dehydrogenase: 138426481, 138426486, LDHB (138437738), LDHAL6B (138445018).
  L-Cysteine <=> Mercaptopyruvate. L-Cysteine + 2-Oxoglutarate <=> Mercaptopyruvate + Glutamate (R00896, EC 2.6.1.1). Catalysed by aspartate aminotransferase, mitochondrial: GOT2.
  L-Cysteate <=> 3-Sulfopyruvate. L-Cysteate + 2-Oxoglutarate <=> 3-Sulfopyruvate + L-Glutamate (R02433, EC 2.6.1.1). Catalysed by aspartate aminotransferase, mitochondrial: GOT2.
  O-Phospho-L-serine <=> 3-Phosphonooxypyruvate. O-Phospho-L-serine + 2-Oxoglutarate <=> 3-Phosphonooxypyruvate + L-Glutamate (R04173, EC 2.6.1.52). Catalysed by phosphoserine aminotransferase: 138432640.
  (2R)-3-Sulfolactate <=> 3-Sulfopyruvate. (2R)-3-Sulfolactate + NAD+ <=> 3-Sulfopyruvate + NADH + H+ (R07136, EC 1.1.1.37). Catalysed by malate dehydrogenase: MDH2 (138428666).

Name of this pathway: Cysteine and methionine metabolism - Ovis canadensis (bighorn sheep)
KEGG pathway ocan00270
Class: Metabolism > Amino acid metabolism

Cysteine and methionine are sulfur-containing amino acids. Cysteine is synthesized from serine through different pathways in different organism groups. In bacteria and plants, cysteine is converted from serine (via acetylserine) by transfer of hydrogen sulfide. In animals, methionine-derived homocysteine is used as sulfur source and its condensation product with serine (cystathionine) is converted to cysteine. Cysteine is metabolized to pyruvate in multiple routes. Methionine is an essential amino acid, which animals cannot synthesize. In bacteria and plants, methionine is synthesized from aspartate. S-Adenosylmethionine (SAM), synthesized from methionine and ATP, is a methyl group donor in many important transfer reactions including DNA methylation for regulation of gene expression. SAM may also be used to regenerate methionine in the methionine salvage pathway.

Modules complete in this genome
  Methionine degradation (M00035)
